A KEGG organism pathway
Organism: Sphingobacterium siyangense (Prokaryotes > Bacteria > Bacteroidota > Sphingobacterium)
Genes are placed on KEGG's reference pathway by orthology. The organism may not use every step.

Reactions:
- 3-Oxoadipyl-CoA => Succinyl-CoA + Acetyl-CoA. Succinyl-CoA + Acetyl-CoA <=> CoA + 3-Oxoadipyl-CoA (R00829, EC 2.3.1.16). Catalysed by acetyl-CoA acyltransferase: JVX97_04975.
- 3-Hydroxypimeloyl-CoA => 3-Oxopimeloyl-CoA. 3-Hydroxypimeloyl-CoA + NAD+ <=> 3-Oxopimeloyl-CoA + NADH + H+ (R05305, EC 1.1.1.35). Catalysed by 3-hydroxyacyl-CoA dehydrogenase / enoyl-CoA hydratase / 3-hydroxybutyryl-CoA epimerase: JVX97_13305; 3-hydroxyacyl-CoA dehydrogenase: JVX97_04970.
- 3-Oxopimeloyl-CoA => Glutaryl-CoA. 3-Oxopimeloyl-CoA + CoA <=> Glutaryl-CoA + Acetyl-CoA (R05586, EC 2.3.1.16). Catalysed by acetyl-CoA acyltransferase: JVX97_04975.
- Glutaryl-CoA => Crotonoyl-CoA. Glutaryl-CoA + Electron-transferring flavoprotein <=> Crotonoyl-CoA + Reduced electron-transferring flavoprotein + CO2 (R02488, EC 1.3.8.6). Catalysed by glutaryl-CoA dehydrogenase: JVX97_00005, JVX97_06925.
- Crotonoyl-CoA => (S)-3-Hydroxybutanoyl-CoA. (S)-3-Hydroxybutanoyl-CoA <=> Crotonoyl-CoA + H2O (R03026, EC 4.2.1.17). Catalysed by 3-hydroxyacyl-CoA dehydrogenase / enoyl-CoA hydratase / 3-hydroxybutyryl-CoA epimerase: JVX97_13305.
- Acetoacetyl-CoA => Acetyl-CoA. 2 Acetyl-CoA <=> CoA + Acetoacetyl-CoA (R00238, EC 2.3.1.16, 2.3.1.9). Catalysed by acetyl-CoA C-acetyltransferase: JVX97_13315; acetyl-CoA acyltransferase: JVX97_04975.

This pathway is Benzoate degradation - Sphingobacterium siyangense.
KEGG pathway ssiy00362
Class: Metabolism > Xenobiotics biodegradation and metabolism
